Cobalamin transport and metabolism - Agrobacterium pusense CFBP5875
KEGG pathway rpus04980
Organism: Agrobacterium pusense CFBP5875 (Prokaryotes > Bacteria > Alphaproteobacteria > Agrobacterium)
Derived from the reference map by orthology, which does not show that the pathway is active here.
Class: Organismal Systems > Digestive system

## Interactions and regulation (reference wiring, genes placed by orthology)
  Key: -> activation, -| inhibition, => induced expression, =| repressed expression, --- binding, -+- dissociation, ..> indirect effect, -/- lost interaction, ... state change.
  CFBP5875_16835 [MMAB] -> Cob(II)alamin (binding/association)
  Cobamide coenzyme -> scpA

## Genes
  CFBP5875_16835: cob(I)yrinic acid a,c-diamide adenosyltransferase [K00798; EC 2.5.1.17]
  scpA (CFBP5875_16780): methylmalonyl-CoA mutase [K01847; EC 5.4.99.2]
  metH (CFBP5875_09170): methionine synthase [K00548; EC 2.1.1.13]
